Organism: Triticum aestivum
Source: MapMan bin assignment (PLAZA 5.0)

Genes assigned to this bin (8):
LOC123041135, LOC123049110, LOC123052425, LOC123128704, LOC123138899, LOC123145831, LOC123185137, LOC123188283

MapMan bin: Solute transport > carrier-mediated transport > nucleoside transporter (ENT)
Identifier: 24.2.16
Parent bin: Solute transport > carrier-mediated transport
